AMP biosynthesis via de novo pathway in Cryobacterium ruanii

Class: Purine metabolism. Proteins placed by automatic annotation (unreviewed entries).

Sub-pathway: AMP from IMP
Step 1 of 2: adenylosuccinate synthase (EC 6.3.4.4). Genes: purA (E3T47_13090, A0A4R9AL18)
  IMP + L-aspartate + GTP = N(6)-(1,2-dicarboxyethyl)-AMP + GDP + phosphate + 2 H(+) [RHEA:15753]
